Pathway: Fructose and mannose metabolism - Chryseobacterium balustinum
KEGG pathway cbp00051
Organism: Chryseobacterium balustinum (Prokaryotes > Bacteria > Bacteroidota > Chryseobacterium)
Projected from a reference pathway through KEGG orthologs, so not all of it need apply to this organism.
Only part of this genome's gene assignments is listed here.
Class: Metabolism > Carbohydrate metabolism

## GDP-Man biosynthesis, Fru-6P => GDP-Man (module M01000, complete in this genome)
1. D-Fructose 6-phosphate <=> D-Mannose 6-phosphate. D-Mannose 6-phosphate <=> D-Fructose 6-phosphate (R00772, EC 5.3.1.8). Catalysed by mannose-6-phosphate isomerase: EB354_21980.
2. D-Mannose 6-phosphate <=> D-Mannose 1-phosphate (R01818, EC 5.4.2.8). Catalysed by phosphomannomutase: glmM (EB354_20310).
3. D-Mannose 1-phosphate => GDP-mannose. GTP + D-Mannose 1-phosphate <=> Diphosphate + GDP-mannose (R00885, EC 2.7.7.13). Catalysed by mannose-1-phosphate guanylyltransferase: EB354_19850.

## Further reactions
- GDP-mannose => GDP-4-dehydro-6-deoxy-D-mannose. GDP-mannose <=> GDP-4-dehydro-6-deoxy-D-mannose + H2O (R00888, EC 4.2.1.47). Catalysed by GDPmannose 4,6-dehydratase: gmd (EB354_18415).
- D-Fructose => D-Fructose 6-phosphate. ATP + D-Fructose <=> ADP + D-Fructose 6-phosphate (R00760, EC 2.7.1.4). Catalysed by fructokinase: EB354_09480.
- D-Fructose 6-phosphate => D-Fructose 1,6-bisphosphate. ATP + D-Fructose 6-phosphate <=> ADP + D-Fructose 1,6-bisphosphate (R00756, EC 2.7.1.11). Catalysed by 6-phosphofructokinase 1: pfkA (EB354_16220).
- D-Fructose 1,6-bisphosphate => D-Fructose 6-phosphate. D-Fructose 1,6-bisphosphate + H2O <=> D-Fructose 6-phosphate + Orthophosphate (R00762, EC 3.1.3.11). Catalysed by fructose-1,6-bisphosphatase I: EB354_15070.
- D-Fructose 1,6-bisphosphate <=> D-Glyceraldehyde 3-phosphate. D-Fructose 1,6-bisphosphate <=> Glycerone phosphate + D-Glyceraldehyde 3-phosphate (R01068, EC 4.1.2.13). Catalysed by fructose-bisphosphate aldolase, class II: EB354_19765.
- D-Glyceraldehyde 3-phosphate <=> Glycerone phosphate (R01015, EC 5.3.1.1). Catalysed by triosephosphate isomerase (TIM): EB354_12325.
- D-Fructose 1-phosphate <=> Glycerone phosphate + D-Glyceraldehyde (R02568, EC 4.1.2.13). Catalysed by fructose-bisphosphate aldolase, class II: EB354_19765.
- L-Rhamnose <=> L-Rhamnulose (R02437, EC 5.3.1.14). Catalysed by L-rhamnose isomerase / sugar isomerase: EB354_10285.
- alpha-D-Glucose <=> D-Fructose (R00878, EC 5.3.1.5). Catalysed by xylose isomerase: xylA (EB354_16625).
- D-Allose 6-phosphate <=> D-Allulose 6-phosphate (R09030, EC 5.3.1.6). Catalysed by ribose 5-phosphate isomerase B: rpiB (EB354_20080).
- L-Fucose => L-Fucono-1,5-lactone. L-Fucose + NAD+ <=> L-Fucono-1,5-lactone + NADH + H+ (R08926, EC 1.1.1.122). Catalysed by D-threo-aldose 1-dehydrogenase: EB354_07600.

## Modules complete in this genome
- GDP-Man biosynthesis, Fru-6P => GDP-Man (M01000)
